Heme O biosynthesis in Salegentibacter salegens

Class: Porphyrin-containing compound metabolism. Proteins placed by automatic annotation (unreviewed entries).

Sub-pathway: heme O from protoheme
Step 1 of 1: heme o synthase (EC 2.5.1.141). Genes: ctaB (SAMN05878281_2734, A0A1M7MWP8)
  heme b + (2E,6E)-farnesyl diphosphate + H2O = Fe(II)-heme o + diphosphate [RHEA:28070]
